A KEGG organism pathway
Organism: Methylocystis hydrogenophila (Prokaryotes > Bacteria > Alphaproteobacteria > Methylocystis)
Projected from a reference pathway through KEGG orthologs, so not all of it need apply to this organism.

[Reaction sequence 1]
1) Acetyl-CoA + Oxaloacetate <=> Citrate. Citrate + CoA <=> Acetyl-CoA + H2O + Oxaloacetate (R00351, EC 2.3.3.1). Catalysed by citrate synthase: BN69_0037.
2) Citrate <=> Isocitrate. Citrate <=> cis-Aconitate + H2O (R01325, EC 4.2.1.3). Catalysed by aconitate hydratase: acnA (BN69_2108). Then: Isocitrate <=> cis-Aconitate + H2O (R01900, EC 4.2.1.3). Catalysed by aconitate hydratase: acnA. Alternatively: Citrate <=> Isocitrate (R01324, EC 4.2.1.3). Catalysed by aconitate hydratase: acnA.
3) Isocitrate => 2-Oxoglutarate. Isocitrate + NADP+ <=> Oxalosuccinate + NADPH + H+ (R01899, EC 1.1.1.42). Catalysed by isocitrate dehydrogenase: BN69_0895. Then: Oxalosuccinate <=> 2-Oxoglutarate + CO2 (R00268, EC 1.1.1.42). Catalysed by isocitrate dehydrogenase: BN69_0895. Alternatively: Isocitrate + NADP+ <=> 2-Oxoglutarate + CO2 + NADPH + H+ (R00267, EC 1.1.1.42). Catalysed by isocitrate dehydrogenase: BN69_0895.
4) 2-Oxoglutarate + Enzyme N6-(lipoyl)lysine => [Dihydrolipoyllysine-residue succinyltransferase] S-succinyldihydrolipoyllysine. 2-Oxoglutarate + Thiamin diphosphate <=> 3-Carboxy-1-hydroxypropyl-ThPP + CO2 (R00621, EC 1.2.4.2). Catalysed by 2-oxoglutarate dehydrogenase E1 component: sucA (BN69_1991). Then: 3-Carboxy-1-hydroxypropyl-ThPP + Enzyme N6-(lipoyl)lysine <=> [Dihydrolipoyllysine-residue succinyltransferase] S-succinyldihydrolipoyllysine + Thiamin diphosphate (R03316, EC 1.2.4.2). Catalysed by 2-oxoglutarate dehydrogenase E1 component: sucA. Alternatively: 2-Oxoglutarate + Enzyme N6-(lipoyl)lysine <=> [Dihydrolipoyllysine-residue succinyltransferase] S-succinyldihydrolipoyllysine + CO2 (R01700, EC 1.2.4.2). Catalysed by 2-oxoglutarate dehydrogenase E1 component: sucA.
5) [Dihydrolipoyllysine-residue succinyltransferase] S-succinyldihydrolipoyllysine <=> Succinyl-CoA + Enzyme N6-(dihydrolipoyl)lysine. Succinyl-CoA + Enzyme N6-(dihydrolipoyl)lysine <=> CoA + [Dihydrolipoyllysine-residue succinyltransferase] S-succinyldihydrolipoyllysine (R02570, EC 2.3.1.61). Catalysed by 2-oxoglutarate dehydrogenase E2 component (dihydrolipoamide succinyltransferase): BN69_1992.
6) Enzyme N6-(dihydrolipoyl)lysine <=> Enzyme N6-(lipoyl)lysine. Enzyme N6-(dihydrolipoyl)lysine + NAD+ <=> Enzyme N6-(lipoyl)lysine + NADH + H+ (R07618, EC 1.8.1.4). Catalysed by dihydrolipoyl dehydrogenase: BN69_0961, BN69_2982.
7) Succinyl-CoA <=> Succinate. ATP + Succinate + CoA <=> ADP + Orthophosphate + Succinyl-CoA (R00405, EC 6.2.1.5). Catalysed by succinyl-CoA synthetase alpha subunit: BN69_1990; succinyl-CoA synthetase beta subunit: sucC2 (BN69_2777).
8) Succinate <=> Fumarate. Quinone + Succinate <=> Hydroquinone + Fumarate (R02164, EC 1.3.5.1). Catalysed by succinate dehydrogenase flavoprotein subunit: BN69_3219; succinate dehydrogenase iron-sulfur subunit: BN69_3220; succinate dehydrogenase cytochrome b subunit: BN69_3217; succinate dehydrogenase membrane anchor subunit: BN69_3218.
9) Fumarate <=> (S)-Malate. (S)-Malate <=> Fumarate + H2O (R01082, EC 4.2.1.2). Catalysed by fumarate hydratase, class II: BN69_2209.
10) (S)-Malate <=> Oxaloacetate. (S)-Malate + NAD+ <=> Oxaloacetate + NADH + H+ (R00342, EC 1.1.1.37). Catalysed by malate dehydrogenase: mdh (BN69_1515).

[Reaction sequence 2]
1) Pyruvate + Thiamin diphosphate => 2-(alpha-Hydroxyethyl)thiamine diphosphate. Pyruvate + Thiamin diphosphate <=> 2-(alpha-Hydroxyethyl)thiamine diphosphate + CO2 (R00014, EC 1.2.4.1). Catalysed by pyruvate dehydrogenase E1 component subunit alpha: BN69_0324; pyruvate dehydrogenase E1 component subunit beta: BN69_0323.
2) 2-(alpha-Hydroxyethyl)thiamine diphosphate + Enzyme N6-(lipoyl)lysine <=> [Dihydrolipoyllysine-residue acetyltransferase] S-acetyldihydrolipoyllysine + Thiamin diphosphate (R03270, EC 1.2.4.1). Catalysed by pyruvate dehydrogenase E1 component subunit alpha: BN69_0324; pyruvate dehydrogenase E1 component subunit beta: BN69_0323.
3) [Dihydrolipoyllysine-residue acetyltransferase] S-acetyldihydrolipoyllysine <=> Acetyl-CoA + Enzyme N6-(dihydrolipoyl)lysine. Acetyl-CoA + Enzyme N6-(dihydrolipoyl)lysine <=> CoA + [Dihydrolipoyllysine-residue acetyltransferase] S-acetyldihydrolipoyllysine (R02569, EC 2.3.1.12). Catalysed by pyruvate dehydrogenase E2 component (dihydrolipoyllysine-residue acetyltransferase): BN69_0322.
  Alternative to steps 1-3: Pyruvate => Acetyl-CoA. Pyruvate + CoA + NAD+ <=> Acetyl-CoA + CO2 + NADH + H+ (R00209, EC 1.2.1.104). Catalysed by pyruvate dehydrogenase E1 component subunit alpha: BN69_0324; pyruvate dehydrogenase E1 component subunit beta: BN69_0323; dihydrolipoyl dehydrogenase: BN69_0961, BN69_2982; pyruvate dehydrogenase E2 component (dihydrolipoyllysine-residue acetyltransferase): BN69_0322.
4) Enzyme N6-(dihydrolipoyl)lysine <=> Enzyme N6-(lipoyl)lysine. Reaction R07618 (BN69_0961, BN69_2982), as in step 6 of reaction sequence 1.

[Further reactions]
  Oxaloacetate => Phosphoenolpyruvate. ATP + Oxaloacetate <=> ADP + Phosphoenolpyruvate + CO2 (R00341, EC 4.1.1.49). Catalysed by phosphoenolpyruvate carboxykinase (ATP): BN69_1008.

This pathway is Citrate cycle (TCA cycle) - Methylocystis hydrogenophila.
KEGG pathway msc00020
Class: Metabolism > Carbohydrate metabolism

[Modules complete in this genome]
  Citrate cycle, first carbon oxidation, oxaloacetate => 2-oxoglutarate (M00010)
  Citrate cycle, second carbon oxidation, 2-oxoglutarate => oxaloacetate (M00011)
  Gluconeogenesis, oxaloacetate => fructose-6P (M00003)
  Citrate cycle (TCA cycle, Krebs cycle) (M00009)
  Pyruvate oxidation, pyruvate => acetyl-CoA (M00307)
